D-ribose degradation in Rubellimicrobium thermophilum DSM 16684

Class: Carbohydrate metabolism. Proteins placed by automatic annotation (unreviewed entries).

Sub-pathway: D-ribose 5-phosphate from beta-D-ribopyranose
Step 2 of 2: ribokinase (EC 2.7.1.15). Genes: rbsK (ruthe_02347, S9QX51), rbsK (ruthe_01225, S9S8A7)
  D-ribose + ATP = D-ribose 5-phosphate + ADP + H(+) [RHEA:13697]
